Toluene degradation - Mycobacterium xenopi
KEGG pathway mxe00623
Organism: Mycobacterium xenopi (Prokaryotes > Bacteria > Actinomycetota > Mycobacterium)
The steps and any description are KEGG's general ones. This genome's genes are matched to them by orthology.
Class: Metabolism > Xenobiotics biodegradation and metabolism

Reactions
* E-Phenylitaconyl-CoA => (2S)-[(R)-Hydroxy(phenyl)methyl]succinyl-CoA. E-Phenylitaconyl-CoA + H2O <=> (2S)-[(R)-Hydroxy(phenyl)methyl]succinyl-CoA (R05599, EC 4.2.1.180). Catalysed by (E)-benzylidenesuccinyl-CoA hydratase: paaG_1 (MYXE_08760).
* 3-Chloro-2-methyldienelactone => 3-Chloro-2-methylmaleylacetate. 3-Chloro-2-methyldienelactone + H2O <=> 3-Chloro-2-methylmaleylacetate (R09220, EC 3.1.1.45). Catalysed by carboxymethylenebutenolidase: MYXE_18990, MYXE_23580, MYXE_31850.
* 2-Chloro-5-methyl-cis-dienelactone => 2-Chloro-5-methylmaleylacetate. 2-Chloro-5-methyl-cis-dienelactone + H2O <=> 2-Chloro-5-methylmaleylacetate (R09222, EC 3.1.1.45). Catalysed by carboxymethylenebutenolidase: MYXE_18990, MYXE_23580, MYXE_31850.
